Organism: Eragrostis curvula
Source: MapMan bin assignment (PLAZA 5.0)

Genes assigned to this bin (1):
- EJB05_35814

MapMan bin: Vesicle trafficking > post-Golgi trafficking > vesicle tethering > RAB-GTPase membrane association > RAB-GDI displacement factor (GDF) activities > A-class Rab-GDF protein
Identifier: 22.3.4.4.3.1
Parent bin: Vesicle trafficking > post-Golgi trafficking > vesicle tethering > RAB-GTPase membrane association > RAB-GDI displacement factor (GDF) activities
